L-methionine biosynthesis via salvage pathway in Mesorhizobium plurifarium

Class: Amino-acid biosynthesis. Proteins placed by automatic annotation (unreviewed entries).

Sub-pathway: L-methionine from S-methyl-5-thio-alpha-D-ribose 1-phosphate
Step 1 of 6: S-methyl-5-thioribose-1-phosphate isomerase (EC 5.3.1.23). Genes: mtnA (MPL3356_110017, A0A090DEP8)
  5-(methylsulfanyl)-alpha-D-ribose 1-phosphate = 5-(methylsulfanyl)-D-ribulose 1-phosphate [RHEA:19989]
  5-deoxy-alpha-D-ribose 1-phosphate = 5-deoxy-D-ribulose 1-phosphate [RHEA:61296]
